# Multi-process regulation > phosphatidylinositol and inositol phosphate system > biosynthesis > phosphatidylinositol kinase activities

Organism: Solanum lycopersicum
Source: MapMan bin assignment (PLAZA 5.0)

Multi-process regulation > phosphatidylinositol and inositol phosphate system > biosynthesis > phosphatidylinositol kinase activities > phosphatidylinositol 3-kinase (VPS34) (1):
LOC101250591

Multi-process regulation > phosphatidylinositol and inositol phosphate system > biosynthesis > phosphatidylinositol kinase activities > phosphatidylinositol 4-kinase activities (9):
- LOC101246431 (phosphatidylinositol 4-kinase gamma 4-like)
- LOC101248349 (phosphatidylinositol 4-kinase beta 1-like)
- LOC101252721 (phosphatidylinositol 4-kinase gamma 4-like)
- LOC101253609 (phosphatidylinositol 4-kinase gamma 4-like)
- LOC101254892 (phosphatidylinositol 4-kinase gamma 5-like)
- LOC101256074 (phosphatidylinositol 4-kinase gamma 3)
- LOC101257767 (phosphatidylinositol 4-kinase gamma 7-like)
- Solyc10g078170.3
- Solyc11g043120.2

Multi-process regulation > phosphatidylinositol and inositol phosphate system > biosynthesis > phosphatidylinositol kinase activities > phosphatidylinositol 4-phosphate 5-kinase (PIP5K) (10):
LOC101251739, Solyc09g055130.1, LOC101254537, LOC101249317, LOC101253180, Solyc10g080750.3, LOC101255328, LOC101246219, LOC101265480, Solyc10g086320.2

Multi-process regulation > phosphatidylinositol and inositol phosphate system > biosynthesis > phosphatidylinositol kinase activities > phosphatidylinositol 3-phosphate 5-kinase (FAB1) (6):
- LOC101263796 (1-phosphatidylinositol-3-phosphate 5-kinase FAB1B-like)
- Solyc04g007650.4
- LOC101246905 (1-phosphatidylinositol-3-phosphate 5-kinase FAB1B-like)
- LOC101260244 (1-phosphatidylinositol-3-phosphate 5-kinase FAB1B)
- LOC101252196 (putative 1-phosphatidylinositol-3-phosphate 5-kinase FAB1D)
- Solyc11g013830.2

Multi-process regulation > phosphatidylinositol and inositol phosphate system > biosynthesis > phosphatidylinositol kinase activities > phosphatidylinositol 3,5-bisphosphate biosynthesis scaffold protein (VAC14) (2):
- LOC101261230 (protein VAC14 homolog)
- LOC101265122 (protein VAC14 homolog)

Identifier: 27.5.1.4
Parent bin: Multi-process regulation > phosphatidylinositol and inositol phosphate system > biosynthesis
Child terms with annotated genes: Multi-process regulation > phosphatidylinositol and inositol phosphate system > biosynthesis > phosphatidylinositol kinase activities > phosphatidylinositol 3-kinase (VPS34) (1); Multi-process regulation > phosphatidylinositol and inositol phosphate system > biosynthesis > phosphatidylinositol kinase activities > phosphatidylinositol 4-kinase activities (9); Multi-process regulation > phosphatidylinositol and inositol phosphate system > biosynthesis > phosphatidylinositol kinase activities > phosphatidylinositol 4-phosphate 5-kinase (PIP5K) (10); Multi-process regulation > phosphatidylinositol and inositol phosphate system > biosynthesis > phosphatidylinositol kinase activities > phosphatidylinositol 3-phosphate 5-kinase (FAB1) (6); Multi-process regulation > phosphatidylinositol and inositol phosphate system > biosynthesis > phosphatidylinositol kinase activities > phosphatidylinositol 3,5-bisphosphate biosynthesis scaffold protein (VAC14) (2)
